Prephenate biosynthesis in Leptonema illini DSM 21528

Class: Metabolic intermediate biosynthesis. Proteins placed by automatic annotation (unreviewed entries).

Sub-pathway: prephenate from chorismate
Step 1 of 1: chorismate mutase (EC 5.4.99.5); prephenate dehydratase (EC 4.2.1.51). Genes: Lepil_2029 (H2CF82)
  chorismate = prephenate [RHEA:13897]
  prephenate + H(+) = 3-phenylpyruvate + CO2 + H2O [RHEA:21648]
